Protein ubiquitination in Mollisia scopiformis

Class: Protein modification. Proteins placed by automatic annotation (unreviewed entries).

Other members. Genes: LY89DRAFT_790119 (A0A132B570), LY89DRAFT_660658 (A0A132B6S4), LY89DRAFT_328130 (A0A132B8Y5), LY89DRAFT_688943 (A0A194WUY0), LY89DRAFT_786216 (A0A194WVT2), LY89DRAFT_785292 (A0A194WXI9), LY89DRAFT_687934 (A0A194WZB8), LY89DRAFT_754201 (A0A194WZT8), LY89DRAFT_697744 (A0A194X626), LY89DRAFT_685381 (A0A194X890), LY89DRAFT_616218 (A0A194X979), LY89DRAFT_780625 (A0A194XEK7), LY89DRAFT_503558 (A0A194XEY4), LY89DRAFT_468228 (A0A194XIE6), LY89DRAFT_715041 (A0A194XPC2), LY89DRAFT_681467 (A0A194XPR7)
